Pyruvate fermentation to lactate in Cystobacter fuscus DSM 2262

Class: Fermentation. Proteins placed by automatic annotation (unreviewed entries).

Sub-pathway: (S)-lactate from pyruvate
Step 1 of 1: L-lactate dehydrogenase (EC 1.1.1.27). Genes: ldh (D187_005944, S9R3S0)
  (S)-lactate + NAD(+) = pyruvate + NADH + H(+) [RHEA:23444]
